Ectoine biosynthesis in Mycobacterium longobardum

Class: Amine and polyamine biosynthesis. Proteins placed by automatic annotation (unreviewed entries).

Sub-pathway: L-ectoine from L-aspartate 4-semialdehyde
Step 1 of 3: diaminobutyrate--2-oxoglutarate transaminase (EC 2.6.1.76). Genes: AWC16_11070 (A0A1X1YKN1)
  L-2,4-diaminobutanoate + 2-oxoglutarate = L-aspartate 4-semialdehyde + L-glutamate [RHEA:11160]
Step 3 of 3: ectoine synthase (EC 4.2.1.108). Genes: ectC (AWC16_11065, A0A1X1YKS2)
  (2S)-4-acetamido-2-aminobutanoate = L-ectoine + H2O [RHEA:17281]
